# Enzyme classification > EC_1 oxidoreductases > EC_1.3 oxidoreductase acting on CH-CH group of donor

Organism: Helianthus annuus
Source: MapMan bin assignment (PLAZA 5.0)

Genes assigned to this bin (79):
HanXRQChr01g0023331, HanXRQChr01g0023771, HanXRQChr01g0023781, HanXRQChr01g0023801, HanXRQChr02g0034651, HanXRQChr02g0040851, HanXRQChr03g0062701, HanXRQChr03g0062721, HanXRQChr03g0062741, HanXRQChr03g0062761, HanXRQChr03g0064221, HanXRQChr03g0064231, HanXRQChr03g0064251, HanXRQChr03g0064271, HanXRQChr03g0064291, HanXRQChr03g0064301, HanXRQChr03g0074531, HanXRQChr03g0074551, HanXRQChr03g0074561, HanXRQChr03g0074571, HanXRQChr03g0074581, HanXRQChr03g0074611, HanXRQChr03g0074621, HanXRQChr03g0081971, HanXRQChr03g0081981,
HanXRQChr03g0081991, HanXRQChr04g0103951, HanXRQChr04g0104311, HanXRQChr04g0104321, HanXRQChr04g0104331, HanXRQChr04g0115111, HanXRQChr04g0115131, HanXRQChr05g0140551, HanXRQChr05g0142611, HanXRQChr05g0144231, HanXRQChr05g0145651, HanXRQChr06g0172861, HanXRQChr06g0182721, HanXRQChr07g0194501, HanXRQChr07g0204551, HanXRQChr08g0208751, HanXRQChr08g0208761, HanXRQChr08g0208771, HanXRQChr08g0213091, HanXRQChr08g0215991, HanXRQChr08g0222851, HanXRQChr08g0222991, HanXRQChr09g0242231, HanXRQChr09g0242241, HanXRQChr09g0245671,
HanXRQChr09g0256071, HanXRQChr09g0261361, HanXRQChr10g0290121, HanXRQChr10g0290131, HanXRQChr10g0290141, HanXRQChr10g0295401, HanXRQChr10g0303581, HanXRQChr10g0305061, HanXRQChr11g0343191, HanXRQChr12g0367051, HanXRQChr12g0376441, HanXRQChr12g0376451, HanXRQChr12g0376571, HanXRQChr12g0376591, HanXRQChr13g0400801, HanXRQChr13g0410491, HanXRQChr14g0427661, HanXRQChr14g0455411, HanXRQChr14g0455471, HanXRQChr16g0508451, HanXRQChr16g0512911, HanXRQChr16g0512921, HanXRQChr16g0512951, HanXRQChr16g0512961, HanXRQChr16g0523241,
HanXRQChr17g0537851, HanXRQChr17g0537861, HanXRQChr17g0551001, HanXRQChr17g0555731

Identifier: 50.1.3
Parent bin: Enzyme classification > EC_1 oxidoreductases
